# Acarbose and validamycin biosynthesis - Yersinia intermedia
KEGG pathway yin00525
Organism: Yersinia intermedia (Prokaryotes > Bacteria > Enterobacteria > Yersinia)
The steps and any description are KEGG's general ones. This genome's genes are matched to them by orthology.
Class: Metabolism > Biosynthesis of other secondary metabolites

Reactions
* D-Glucose 1-phosphate => dTDP-glucose. dTTP + D-Glucose 1-phosphate <=> Diphosphate + dTDP-glucose (R02328, EC 2.7.7.24). Catalysed by glucose-1-phosphate thymidylyltransferase: rfbA (CH53_1977).
* dTDP-glucose => dTDP-4-oxo-6-deoxy-D-glucose. dTDP-glucose <=> dTDP-4-oxo-6-deoxy-D-glucose + H2O (R06513, EC 4.2.1.46). Catalysed by dTDP-glucose 4,6-dehydratase: rfbB (CH53_1976).
